A KEGG organism pathway
Organism: Hoeflea sp. IMCC20628 (Prokaryotes > Bacteria > Alphaproteobacteria > Hoeflea)
The steps and any description are KEGG's general ones. This genome's genes are matched to them by orthology.

## Reactions
  UDP-N-acetyl-alpha-D-glucosamine => UDP-N-acetyl-3-(1-carboxyvinyl)-D-glucosamine. Phosphoenolpyruvate + UDP-N-acetyl-alpha-D-glucosamine <=> UDP-N-acetyl-3-(1-carboxyvinyl)-D-glucosamine + Orthophosphate (R00660, EC 2.5.1.7). Catalysed by UDP-N-acetylglucosamine 1-carboxyvinyltransferase: IMCC20628_03568.
  UDP-N-acetyl-3-(1-carboxyvinyl)-D-glucosamine => UDP-N-acetylmuramate. UDP-N-acetylmuramate + NAD+ <=> UDP-N-acetyl-3-(1-carboxyvinyl)-D-glucosamine + NADH + H+ (R03191, EC 1.3.1.98). Catalysed by UDP-N-acetylmuramate dehydrogenase: IMCC20628_00875.
  UDP-N-acetylmuramate => UDP-N-acetylmuramoyl-L-alanine. ATP + UDP-N-acetylmuramate + L-Alanine <=> ADP + Orthophosphate + UDP-N-acetylmuramoyl-L-alanine (R03193, EC 6.3.2.8). Catalysed by UDP-N-acetylmuramate--alanine ligase: IMCC20628_00874.
  UDP-N-acetylmuramoyl-L-alanine => UDP-N-acetylmuramoyl-L-alanyl-D-glutamate. ATP + UDP-N-acetylmuramoyl-L-alanine + D-Glutamate <=> ADP + Orthophosphate + UDP-N-acetylmuramoyl-L-alanyl-D-glutamate (R02783, EC 6.3.2.9). Catalysed by UDP-N-acetylmuramoylalanine--D-glutamate ligase: IMCC20628_00871.
  UDP-N-acetylmuramoyl-L-alanyl-gamma-D-glutamyl-L-lysine + D-Alanyl-D-alanine => UDPMurNAc(oyl-L-Ala-D-gamma-Glu-L-Lys-D-Ala-D-Ala). ATP + UDP-N-acetylmuramoyl-L-alanyl-gamma-D-glutamyl-L-lysine + D-Alanyl-D-alanine <=> ADP + Orthophosphate + UDPMurNAc(oyl-L-Ala-D-gamma-Glu-L-Lys-D-Ala-D-Ala) (R04573, EC 6.3.2.10). Catalysed by UDP-N-acetylmuramoyl-tripeptide--D-alanyl-D-alanine ligase: IMCC20628_00869.
  UDPMurNAc(oyl-L-Ala-D-gamma-Glu-L-Lys-D-Ala-D-Ala) + di-trans,poly-cis-Undecaprenyl phosphate => MurAc(oyl-L-Ala-D-gamma-Glu-L-Lys-D-Ala-D-Ala)-diphospho-undecaprenol. UDPMurNAc(oyl-L-Ala-D-gamma-Glu-L-Lys-D-Ala-D-Ala) + di-trans,poly-cis-Undecaprenyl phosphate <=> UMP + MurAc(oyl-L-Ala-D-gamma-Glu-L-Lys-D-Ala-D-Ala)-diphospho-undecaprenol (R05629, EC 2.7.8.13). Catalysed by phospho-N-acetylmuramoyl-pentapeptide-transferase: IMCC20628_00870.
  MurAc(oyl-L-Ala-D-gamma-Glu-L-Lys-D-Ala-D-Ala)-diphospho-undecaprenol => Undecaprenyl-diphospho-N-acetylmuramoyl-(N-acetylglucosamine)-L-alanyl-gamma-D-glutamyl-L-lysyl-D-alanyl-D-alanine. MurAc(oyl-L-Ala-D-gamma-Glu-L-Lys-D-Ala-D-Ala)-diphospho-undecaprenol + UDP-N-acetyl-alpha-D-glucosamine <=> Undecaprenyl-diphospho-N-acetylmuramoyl-(N-acetylglucosamine)-L-alanyl-gamma-D-glutamyl-L-lysyl-D-alanyl-D-alanine + UDP (R05662, EC 2.4.1.227). Catalysed by UDP-N-acetylglucosamine--N-acetylmuramyl-(pentapeptide) pyrophosphoryl-undecaprenol N-acetylglucosamine transferase: IMCC20628_00873.
  UDP-N-acetylmuramoyl-L-alanyl-D-glutamate => UDP-N-acetylmuramoyl-L-alanyl-gamma-D-glutamyl-meso-2,6-diaminopimelate. ATP + UDP-N-acetylmuramoyl-L-alanyl-D-glutamate + meso-2,6-Diaminoheptanedioate <=> ADP + Orthophosphate + UDP-N-acetylmuramoyl-L-alanyl-gamma-D-glutamyl-meso-2,6-diaminopimelate (R02788, EC 6.3.2.13). Catalysed by UDP-N-acetylmuramoyl-L-alanyl-D-glutamate--2,6-diaminopimelate ligase: IMCC20628_00868.
  UDP-N-acetylmuramoyl-L-alanyl-gamma-D-glutamyl-meso-2,6-diaminopimelate + D-Alanyl-D-alanine => UDP-N-acetylmuramoyl-L-alanyl-D-glutamyl-6-carboxy-L-lysyl-D-alanyl-D-alanine. ATP + UDP-N-acetylmuramoyl-L-alanyl-gamma-D-glutamyl-meso-2,6-diaminopimelate + D-Alanyl-D-alanine <=> ADP + Orthophosphate + UDP-N-acetylmuramoyl-L-alanyl-D-glutamyl-6-carboxy-L-lysyl-D-alanyl-D-alanine (R04617, EC 6.3.2.10). Catalysed by UDP-N-acetylmuramoyl-tripeptide--D-alanyl-D-alanine ligase: IMCC20628_00869.
  UDP-N-acetylmuramoyl-L-alanyl-D-glutamyl-6-carboxy-L-lysyl-D-alanyl-D-alanine + di-trans,poly-cis-Undecaprenyl phosphate => Undecaprenyl-diphospho-N-acetylmuramoyl-L-alanyl-D-glutamyl-meso-2,6-diaminopimeloyl-D-alanyl-D-alanine. UDP-N-acetylmuramoyl-L-alanyl-D-glutamyl-6-carboxy-L-lysyl-D-alanyl-D-alanine + di-trans,poly-cis-Undecaprenyl phosphate <=> UMP + Undecaprenyl-diphospho-N-acetylmuramoyl-L-alanyl-D-glutamyl-meso-2,6-diaminopimeloyl-D-alanyl-D-alanine (R05630, EC 2.7.8.13). Catalysed by phospho-N-acetylmuramoyl-pentapeptide-transferase: IMCC20628_00870.
  Undecaprenyl-diphospho-N-acetylmuramoyl-L-alanyl-D-glutamyl-meso-2,6-diaminopimeloyl-D-alanyl-D-alanine => Undecaprenyl-diphospho-N-acetylmuramoyl-(N-acetylglucosamine)-L-alanyl-D-glutamyl-meso-2,6-diaminopimeloyl-D-alanyl-D-alanine. Undecaprenyl-diphospho-N-acetylmuramoyl-L-alanyl-D-glutamyl-meso-2,6-diaminopimeloyl-D-alanyl-D-alanine + UDP-N-acetyl-alpha-D-glucosamine <=> Undecaprenyl-diphospho-N-acetylmuramoyl-(N-acetylglucosamine)-L-alanyl-D-glutamyl-meso-2,6-diaminopimeloyl-D-alanyl-D-alanine + UDP (R05032, EC 2.4.1.227). Catalysed by UDP-N-acetylglucosamine--N-acetylmuramyl-(pentapeptide) pyrophosphoryl-undecaprenol N-acetylglucosamine transferase: IMCC20628_00873.
  UDP-N-acetyl-3-(1-carboxyvinyl)-D-glucosamine => UDP-N-acetylmuramate. UDP-N-acetylmuramate + NADP+ <=> UDP-N-acetyl-3-(1-carboxyvinyl)-D-glucosamine + NADPH + H+ (R03192, EC 1.3.1.98). Catalysed by UDP-N-acetylmuramate dehydrogenase: IMCC20628_00875.
  D-Alanine <=> D-Alanyl-D-alanine. ATP + 2 D-Alanine <=> ADP + Orthophosphate + D-Alanyl-D-alanine (R01150, EC 6.3.2.4). Catalysed by D-alanine-D-alanine ligase: IMCC20628_00881.
  trans,trans-Farnesyl diphosphate => di-trans,poly-cis-Undecaprenyl diphosphate. trans,trans-Farnesyl diphosphate + 8 Isopentenyl diphosphate <=> di-trans,poly-cis-Undecaprenyl diphosphate + 8 Diphosphate (R06447, EC 2.5.1.31). Catalysed by undecaprenyl diphosphate synthase: IMCC20628_02130.
  di-trans,poly-cis-Undecaprenyl diphosphate => di-trans,poly-cis-Undecaprenyl phosphate. di-trans,poly-cis-Undecaprenyl diphosphate + H2O <=> di-trans,poly-cis-Undecaprenyl phosphate + Orthophosphate (R05627, EC 3.6.1.27). Catalysed by undecaprenyl-diphosphatase: IMCC20628_04146.

## Other genes on the map
  IMCC20628_04464: monofunctional biosynthetic peptidoglycan transglycosylase [K03814; EC 2.4.99.28]
  IMCC20628_02277: penicillin-binding protein, 1A family [K05366; EC 2.4.99.28, 3.4.16.4]
  IMCC20628_02531: penicillin-binding protein, 1A family [K05366; EC 2.4.99.28, 3.4.16.4]
  IMCC20628_04156: penicillin-binding protein, 1A family [K05366; EC 2.4.99.28, 3.4.16.4]
  IMCC20628_02051: penicillin-binding protein 1C [K05367; EC 2.4.99.28]
  IMCC20628_00872: cell division protein FtsW [K03588; EC 2.4.99.28]
  IMCC20628_00867: cell division protein FtsI/penicillin-binding protein 2 [K03587; EC 3.4.16.4]
  IMCC20628_02007: D-alanyl-D-alanine carboxypeptidase [K07258; EC 3.4.16.4]
  IMCC20628_02152: D-alanyl-D-alanine carboxypeptidase [K07258; EC 3.4.16.4]

This pathway is Peptidoglycan biosynthesis - Hoeflea sp. IMCC20628.
KEGG pathway hoe00550
Class: Metabolism > Glycan biosynthesis and metabolism

Peptidoglycan is a macromolecule made of long aminosugar strands cross-linked by short peptides. It forms the cell wall in bacteria surrounding the cytoplasmic membrane. The glycan strands are typically comprised of repeating N-acetylglucosamine (GlcNAc) and N-acetylmuramic acid (MurNAc) disaccharides. Each MurNAc is linked to a peptide of three to five amino acid residues. Disaccharide subunits are first assembled on the cytoplasmic side of the bacterial membrane on a polyisoprenoid anchor (lipid I and II). Polymerization of disaccharide subunits by transglycosylases and cross-linking of glycan strands by transpeptidases occur on the other side of the membrane. Bacterial cell wall biosynthesis inhibitors form a major class of antibiotics.
